Bostr.25993s0206 targets
Boechera stricta, PlantRegMap

Method: promoter motif matches that lie in conserved elements or pass the FunTFBS conservation filter

Targets with a functional binding site (FunTFBS) (133):
Bostr.0124s0082, Bostr.0124s0180, Bostr.0556s0397, Bostr.0556s0416, Bostr.0556s0421, Bostr.0568s0321, Bostr.0697s0005, Bostr.0697s0095, Bostr.10058s0043, Bostr.10273s0105, Bostr.10273s0106, Bostr.10273s0294, Bostr.10273s0457, Bostr.1040s0069, Bostr.11568s0021, Bostr.12302s0105, Bostr.12645s0026, Bostr.12659s0195, Bostr.13129s0005, Bostr.13129s0236, Bostr.13158s0304, Bostr.13175s0091, Bostr.13404s0005, Bostr.13671s0056, Bostr.13671s0237,
Bostr.13671s0268, Bostr.13671s0313, Bostr.13671s0375, Bostr.1460s0061, Bostr.15697s0369, Bostr.15697s0446, Bostr.15774s0040, Bostr.18351s0031, Bostr.18473s0295, Bostr.19424s0024, Bostr.19424s0169, Bostr.19424s0752, Bostr.19424s0908, Bostr.20129s0174, Bostr.20129s0304, Bostr.20129s0340, Bostr.20505s0031, Bostr.20903s0040, Bostr.20903s0113, Bostr.20903s0114, Bostr.2128s0085, Bostr.23794s0044, Bostr.23794s0117, Bostr.23794s0401, Bostr.23794s0803,
Bostr.23794s0805, Bostr.24399s0057, Bostr.25219s0021, Bostr.25542s0123, Bostr.25542s0166, Bostr.2570s0007, Bostr.2570s0232, Bostr.25993s0074, Bostr.25993s0107, Bostr.25993s0232, Bostr.25993s0478, Bostr.25993s0523, Bostr.26527s0206, Bostr.26527s0207, Bostr.26527s0288, Bostr.26527s0341, Bostr.26675s0212, Bostr.26675s0322, Bostr.26675s0345, Bostr.26675s0405, Bostr.26833s0478, Bostr.26833s0499, Bostr.26833s0540, Bostr.26833s0549, Bostr.26833s0612,
Bostr.26833s0735, Bostr.26833s0741, Bostr.26959s0058, Bostr.27895s0089, Bostr.27895s0140, Bostr.27991s0040, Bostr.28625s0149, Bostr.28625s0214, Bostr.28625s0254, Bostr.28794s0039, Bostr.2902s0065, Bostr.2902s0205, Bostr.2902s0320, Bostr.2902s0321, Bostr.2902s0362, Bostr.2902s0400, Bostr.29268s0010, Bostr.29344s0010, Bostr.29827s0108, Bostr.2983s0157, Bostr.3148s0068, Bostr.3288s0027, Bostr.3288s0116, Bostr.3288s0202, Bostr.3640s0171,
Bostr.4824s0032, Bostr.5022s0051, Bostr.5022s0052, Bostr.5224s0018, Bostr.5325s0115, Bostr.6251s0006, Bostr.6251s0119, Bostr.6864s0174, Bostr.6864s0210, Bostr.7128s0015, Bostr.7128s0187, Bostr.7128s0272, Bostr.7128s0320, Bostr.7128s0678, Bostr.7200s0053, Bostr.7200s0075, Bostr.7365s0005, Bostr.7365s0006, Bostr.7867s0220, Bostr.7867s0311, Bostr.7867s0312, Bostr.7867s0313, Bostr.7867s0333, Bostr.7867s0499, Bostr.7867s0500,
Bostr.7867s0653, Bostr.7867s0781, Bostr.7867s0935, Bostr.7867s1101, Bostr.7867s1257, Bostr.7867s1266, Bostr.7867s1452, Bostr.7903s0094

Targets with a motif in a conserved element (168):
Bostr.19424s1041, Bostr.23794s0071, Bostr.18351s0282, Bostr.13158s0075, Bostr.3359s0154, Bostr.7200s0192, Bostr.7867s0061, Bostr.18351s0283, Bostr.26527s0396, Bostr.22252s0316, Bostr.7128s0298, Bostr.25219s0356, Bostr.30275s0480, Bostr.0556s0028, Bostr.29827s0196, Bostr.19424s0522, Bostr.15697s0257, Bostr.13158s0202, Bostr.24513s0199, Bostr.19424s0755, Bostr.20505s0170, Bostr.10273s0487, Bostr.22252s0329, Bostr.20505s0115, Bostr.19424s0475,
Bostr.3359s0187, Bostr.7867s1463, Bostr.15697s0117, Bostr.21132s0015, Bostr.0697s0078, Bostr.20129s0395, Bostr.19424s0417, Bostr.25219s0343, Bostr.7867s1195, Bostr.18351s0165, Bostr.19424s0273, Bostr.7305s0069, Bostr.24513s0175, Bostr.26527s0223, Bostr.14547s0026, Bostr.25993s0382, Bostr.25219s0392, Bostr.20129s0006, Bostr.30275s0092, Bostr.7128s0469, Bostr.29044s0040, Bostr.6192s0013, Bostr.28625s0140, Bostr.25993s0184, Bostr.3640s0014,
Bostr.20129s0327, Bostr.17584s0021, Bostr.2902s0393, Bostr.7867s1107, Bostr.0597s0019, Bostr.2902s0119, Bostr.22252s0095, Bostr.26833s0955, Bostr.7867s0329, Bostr.18351s0276, Bostr.24513s0119, Bostr.22252s0096, Bostr.7867s1334, Bostr.7867s0660, Bostr.19424s0015, Bostr.29514s0024, Bostr.25219s0218, Bostr.2902s0044, Bostr.2392s0035, Bostr.1460s0006, Bostr.2902s0064, Bostr.7903s0030, Bostr.7903s0054, Bostr.20055s0070, Bostr.7867s0531,
Bostr.5763s0023, Bostr.26833s0523, Bostr.7867s0532, Bostr.10273s0469, Bostr.7867s0527, Bostr.25463s0322, Bostr.23794s0773, Bostr.26833s0409, Bostr.10064s0028, Bostr.7200s0193, Bostr.27895s0019, Bostr.20129s0202, Bostr.28625s0320, Bostr.5763s0038, Bostr.3288s0190, Bostr.10040s0089, Bostr.20129s0441, Bostr.3640s0055, Bostr.25542s0159, Bostr.10089s0026, Bostr.26833s0757, Bostr.25219s0022, Bostr.29223s0142, Bostr.25542s0131, Bostr.3640s0118,
Bostr.20129s0326, Bostr.25219s0227, Bostr.25463s0103, Bostr.7128s0689, Bostr.13129s0414, Bostr.25542s0038, Bostr.7128s0130, Bostr.2902s0249, Bostr.7903s0052, Bostr.0568s0278, Bostr.26833s0935, Bostr.13158s0004, Bostr.26675s0396, Bostr.15697s0307, Bostr.23794s0453, Bostr.26675s0251, Bostr.25542s0130, Bostr.28625s0229, Bostr.3359s0160, Bostr.2128s0078, Bostr.18473s0304, Bostr.7867s0788, Bostr.26675s0368, Bostr.3877s0021, Bostr.2983s0188,
Bostr.7867s0939, Bostr.9638s0109, Bostr.7867s1320, Bostr.26326s0003, Bostr.6769s0001, Bostr.28625s0139, Bostr.29827s0105, Bostr.25993s0446, Bostr.25542s0233, Bostr.7867s1143, Bostr.13671s0266, Bostr.13671s0152, Bostr.7128s0527, Bostr.2902s0159, Bostr.23794s0676, Bostr.19424s0769, Bostr.12659s0391, Bostr.19424s1102, Bostr.9345s0049, Bostr.25993s0059, Bostr.8169s0011, Bostr.22252s0196, Bostr.25993s0599, Bostr.26527s0251, Bostr.7128s0261,
Bostr.30057s0001, Bostr.25219s0171, Bostr.0568s0055, Bostr.20129s0051, Bostr.26833s0417, Bostr.7365s0064, Bostr.10273s0385, Bostr.26833s0705, Bostr.0597s0015, Bostr.26527s0291, Bostr.26527s0221, Bostr.3640s0015, Bostr.10064s0029, Bostr.25542s0020, Bostr.12863s0002, Bostr.2902s0120, Bostr.26833s0761, Bostr.11793s0100
